MapMan bin: Enzyme classification > EC_3 hydrolases > EC_3.6 hydrolase acting on acid anhydride
Species: Lotus japonicus
Database: MapMan bin assignment (PLAZA 5.0)
Identifier: 50.3.6
Parent bin: Enzyme classification > EC_3 hydrolases

Genes assigned to this bin (23):
- Lj2g0021450
- Lj1g0006233
- Lj4g0016554
- Lj6g0024729
- Lj1g0003961
- Lj5g0016847
- Lj1g0012821
- LjContig00127g0004723
- Lj1g0010752
- Lj1g0010344
- Lj3g0021738
- Lj4g0000454
- Lj4g0011645
- Lj1g0021065
- Lj4g0013442
- Lj6g0004838
- Lj5g0020782
- Lj4g0019400
- Lj4g0020673
- Lj4g0002160
- Lj4g0007418
- Lj6g0019258
- Lj1g0024802
